# Lipid metabolism > fatty acid biosynthesis > citrate shuttle > cytosolic NAD-dependent malate dehydrogenase

Organism: Ceratophyllum demersum
Source: MapMan bin assignment (PLAZA 5.0)

Genes assigned to this bin (1):
- CDE07G1457

Identifier: 5.1.1.3
Parent bin: Lipid metabolism > fatty acid biosynthesis > citrate shuttle
